Target: Gpr108
Organism: Rattus norvegicus (translated from human by orthology)
Identifier: A0A8I6AVR5

Regulation collected from pathway and interaction resources:
1. A0A0G2JSI8 regulates transcription of Gpr108 [HTRIdb; PMID 20610535]